Pathway: Pinene, camphor and geraniol degradation - Aquirufa nivalisilvae
KEGG pathway psez00907
Organism: Aquirufa nivalisilvae (Prokaryotes > Bacteria > Bacteroidota > Aquirufa)
Genes are placed on KEGG's reference pathway by orthology. The organism may not use every step.
Class: Metabolism > Metabolism of terpenoids and polyketides

[Reactions]
- 7-Methyl-3-oxo-6-octenoyl-CoA => 5-Methylhex-4-enoyl-CoA. 7-Methyl-3-oxo-6-octenoyl-CoA + CoA <=> 5-Methylhex-4-enoyl-CoA + Acetyl-CoA (R08091, EC 2.3.1.16). Catalysed by acetyl-CoA acyltransferase: fadA (HME7025_02141).
- 5-Methyl-3-oxo-4-hexenoyl-CoA => 3-Methylcrotonyl-CoA. 5-Methyl-3-oxo-4-hexenoyl-CoA + CoA <=> 3-Methylcrotonyl-CoA + Acetyl-CoA (R08095, EC 2.3.1.16). Catalysed by acetyl-CoA acyltransferase: fadA.
- Links (R)-(+)-Citronellal and Citronellate. (R)-(+)-Citronellal + NAD+ + H2O <=> Citronellate + NADH + H+ (R08087, EC 1.2.1.-). Catalysed by citronellol/citronellal dehydrogenase: fabG (HME7025_00562).
- Links (S)-(-)-Citronellal and Citronellate. (S)-(-)-Citronellal + NAD+ + H2O <=> Citronellate + NADH + H+ (R08096, EC 1.2.1.-). Catalysed by citronellol/citronellal dehydrogenase: fabG.
- Links beta-Citronellol and (R)-(+)-Citronellal. beta-Citronellol + NAD+ <=> (R)-(+)-Citronellal + NADH + H+ (R10125, EC 1.1.1.-). Catalysed by citronellol/citronellal dehydrogenase: fabG.
- Links (-)-Citronellol and (S)-(-)-Citronellal. (-)-Citronellol + NAD+ <=> (S)-(-)-Citronellal + NADH + H+ (R10126, EC 1.1.1.-). Catalysed by citronellol/citronellal dehydrogenase: fabG.
